A KEGG organism pathway
Organism: Auritidibacter ignavus (Prokaryotes > Bacteria > Actinomycetota > Auritidibacter)
Derived from the reference map by orthology, which does not show that the pathway is active here.
Only part of this genome's gene assignments is listed here.

Reactions:
Propanoyl-CoA <=> Propenoyl-CoA. Propanoyl-CoA + Oxygen <=> Propenoyl-CoA + Hydrogen peroxide (R12356, EC 1.3.3.6). Catalysed by acyl-CoA oxidase: QDX25_02820.
Propenoyl-CoA <=> 3-Hydroxypropionyl-CoA. 3-Hydroxypropionyl-CoA <=> Propenoyl-CoA + H2O (R03045, EC 4.2.1.17). Catalysed by enoyl-CoA hydratase: QDX25_05400; 3-hydroxyacyl-CoA dehydrogenase / enoyl-CoA hydratase / 3-hydroxybutyryl-CoA epimerase: QDX25_08260.
3-Oxopropanoate => Acetyl-CoA. 3-Oxopropanoate + CoA + NAD+ <=> Acetyl-CoA + CO2 + NADH + H+ (R00705, EC 1.2.1.18, 1.2.1.27). Catalysed by malonate-semialdehyde dehydrogenase (acetylating) / methylmalonate-semialdehyde dehydrogenase: QDX25_05415.
3-Oxopropanoate => Acetyl-CoA. 3-Oxopropanoate + CoA + NADP+ <=> Acetyl-CoA + CO2 + NADPH + H+ (R00706, EC 1.2.1.18). Catalysed by malonate-semialdehyde dehydrogenase (acetylating) / methylmalonate-semialdehyde dehydrogenase: QDX25_05415.
beta-Alanine <=> 3-Oxopropanoate. beta-Alanine + 2-Oxoglutarate <=> 3-Oxopropanoate + L-Glutamate (R00908, EC 2.6.1.19, 2.6.1.55). Catalysed by 4-aminobutyrate aminotransferase / (S)-3-amino-2-methylpropionate transaminase / 5-aminovalerate transaminase: gabT (QDX25_08555); taurine---2-oxoglutarate transaminase: QDX25_06735.
beta-Alanine => Pantothenate. ATP + (R)-Pantoate + beta-Alanine <=> AMP + Diphosphate + Pantothenate (R02473, EC 6.3.2.1). Catalysed by pantoate--beta-alanine ligase: panC (QDX25_08595).
L-Aspartate => beta-Alanine. L-Aspartate <=> beta-Alanine + CO2 (R00489, EC 4.1.1.11). Catalysed by aspartate 1-decarboxylase: QDX25_10240.
3-Ureidopropionate <=> beta-Alanine. 3-Ureidopropionate + H2O <=> beta-Alanine + CO2 + Ammonia (R00905, EC 3.5.1.6). Catalysed by beta-ureidopropionase / N-carbamoyl-L-amino-acid hydrolase: QDX25_08615.
3-Aminopropanal => beta-Alanine. 3-Aminopropanal + NAD+ + H2O <=> beta-Alanine + NADH + H+ (R00904, EC 1.2.1.3). Catalysed by aldehyde dehydrogenase (NAD+): QDX25_08745.
4-Aminobutyraldehyde => 4-Aminobutanoate. 4-Aminobutyraldehyde + NAD+ + H2O <=> 4-Aminobutanoate + NADH + H+ (R02549, EC 1.2.1.3). Catalysed by aldehyde dehydrogenase (NAD+): QDX25_08745.

The pathway described above: beta-Alanine metabolism - Auritidibacter ignavus
KEGG pathway aig00410
Class: Metabolism > Metabolism of other amino acids
